Pyridoxal 5'-phosphate salvage in Zonotrichia albicollis

Class: Cofactor metabolism. Proteins placed by automatic annotation (unreviewed entries).

Sub-pathway: pyridoxal 5'-phosphate from pyridoxal
Step 1 of 1: pyridoxal kinase (EC 2.7.1.35). Genes: PDXK (A0A8D2QAE4)
  pyridoxal + ATP = pyridoxal 5'-phosphate + ADP + H(+) [RHEA:10224]
  pyridoxamine + ATP = pyridoxamine 5'-phosphate + ADP + H(+) [RHEA:25104]
  pyridoxine + ATP = pyridoxine 5'-phosphate + ADP + H(+) [RHEA:25108]
